Pathway: Cyanoamino acid metabolism - Butyrivibrio proteoclasticus
KEGG pathway bpb00460
Organism: Butyrivibrio proteoclasticus (Prokaryotes > Bacteria > Clostridia > Butyrivibrio)
Projected from a reference pathway through KEGG orthologs, so not all of it need apply to this organism.
Class: Metabolism > Metabolism of other amino acids

## Reactions
  L-Aspartate => L-Asparagine. ATP + L-Aspartate + Ammonia <=> AMP + Diphosphate + L-Asparagine (R00483, EC 6.3.1.1). Catalysed by aspartate--ammonia ligase: asnA (bpr_I2160).
  L-Asparagine => L-Aspartate. L-Asparagine + H2O <=> L-Aspartate + Ammonia (R00485, EC 3.5.1.1). Catalysed by L-asparaginase: ansA (bpr_III189).
  Dhurrin => (S)-4-Hydroxymandelonitrile. Dhurrin + H2O <=> (S)-4-Hydroxymandelonitrile + beta-D-Glucose (R10035, EC 3.2.1.21). Catalysed by beta-glucosidase: bgl3E (bpr_I2095), bgl3B (bpr_I0847), bgl3C (bpr_I0138), xyl3A (bpr_I0184), bgl3D (bpr_I2096), gh3A (bpr_III218), bgl3A (bpr_I0693); beta-glucosidase: bgl1A (bpr_I1685).
  Glycine <=> L-Serine. 5,10-Methylenetetrahydrofolate + Glycine + H2O <=> Tetrahydrofolate + L-Serine (R00945, EC 2.1.2.1). Catalysed by glycine hydroxymethyltransferase: glyA (bpr_I1796).
  Prunasin => Mandelonitrile. Prunasin + H2O <=> Mandelonitrile + D-Glucose (R02558, EC 3.2.1.21). Catalysed by beta-glucosidase: bgl3E, bgl3B, bgl3C, xyl3A, bgl3D, gh3A, bgl3A; beta-glucosidase: bgl1A.
  Amygdalin => Prunasin. Prunasin + D-Glucose <=> Amygdalin + H2O (R02985, EC 3.2.1.21). Catalysed by beta-glucosidase: bgl3E, bgl3B, bgl3C, xyl3A, bgl3D, gh3A, bgl3A; beta-glucosidase: bgl1A.
  Lotaustralin => (2R)-2-Hydroxy-2-methylbutanenitrile. Lotaustralin + H2O <=> (2R)-2-Hydroxy-2-methylbutanenitrile + beta-D-Glucose (R10039, EC 3.2.1.21). Catalysed by beta-glucosidase: bgl3E, bgl3B, bgl3C, xyl3A, bgl3D, gh3A, bgl3A; beta-glucosidase: bgl1A.
  Linamarin => Acetone cyanohydrin. Linamarin + H2O <=> Acetone cyanohydrin + beta-D-Glucose (R10040, EC 3.2.1.21). Catalysed by beta-glucosidase: bgl3E, bgl3B, bgl3C, xyl3A, bgl3D, gh3A, bgl3A; beta-glucosidase: bgl1A.
